Isopentenyl diphosphate biosynthesis via DXP pathway in Clostridium bovifaecis

Class: Isoprenoid biosynthesis. Proteins placed by automatic annotation (unreviewed entries).

Sub-pathway: isopentenyl diphosphate from 1-deoxy-D-xylulose 5-phosphate
Step 1 of 6: 1-deoxy-D-xylulose-5-phosphate reductoisomerase (EC 1.1.1.267). Genes: dxr (GOM49_09025, A0A6I6FBR1)
  2-C-methyl-D-erythritol 4-phosphate + NADP(+) = 1-deoxy-D-xylulose 5-phosphate + NADPH + H(+) [RHEA:13717]
Step 2 of 6: 2-C-methyl-D-erythritol 4-phosphate cytidylyltransferase (EC 2.7.7.60). Genes: ispD (GOM49_16655, A0A6I6EZX2)
  2-C-methyl-D-erythritol 4-phosphate + CTP + H(+) = 4-CDP-2-C-methyl-D-erythritol + diphosphate [RHEA:13429]
Step 3 of 6: 4-(cytidine 5'-diphospho)-2-C-methyl-D-erythritol kinase (EC 2.7.1.148). Genes: ispE (GOM49_02220, A0A6I6EVD2)
  4-CDP-2-C-methyl-D-erythritol + ATP = 4-CDP-2-C-methyl-D-erythritol 2-phosphate + ADP + H(+) [RHEA:18437]
Step 4 of 6: 2-C-methyl-D-erythritol 2,4-cyclodiphosphate synthase (EC 4.6.1.12). Genes: ispF (GOM49_00770, A0A6I6EUN2)
  4-CDP-2-C-methyl-D-erythritol 2-phosphate = 2-C-methyl-D-erythritol 2,4-cyclic diphosphate + CMP [RHEA:23864]
Step 5 of 6: (E)-4-hydroxy-3-methylbut-2-enyl-diphosphate synthase (flavodoxin) (EC 1.17.7.3). Genes: ispG (GOM49_09015, A0A6I6ES19)
  (2E)-4-hydroxy-3-methylbut-2-enyl diphosphate + oxidized [flavodoxin] + H2O + 2 H(+) = 2-C-methyl-D-erythritol 2,4-cyclic diphosphate + reduced [flavodoxin] [RHEA:43604]
Step 6 of 6: 4-hydroxy-3-methylbut-2-enyl diphosphate reductase (EC 1.17.7.4). Genes: ispH (GOM49_08835, A0A6I6END8)
  dimethylallyl diphosphate + 2 oxidized [2Fe-2S]-[ferredoxin] + H2O = (2E)-4-hydroxy-3-methylbut-2-enyl diphosphate + 2 reduced [2Fe-2S]-[ferredoxin] + 2 H(+) [RHEA:24825]
  isopentenyl diphosphate + 2 oxidized [2Fe-2S]-[ferredoxin] + H2O = (2E)-4-hydroxy-3-methylbut-2-enyl diphosphate + 2 reduced [2Fe-2S]-[ferredoxin] + 2 H(+) [RHEA:24488]
